LPS O-antigen biosynthesis in Xenorhabdus khoisanae

Class: Bacterial outer membrane biogenesis. Proteins placed by automatic annotation (unreviewed entries).

Member: UDP-N-acetylglucosamine--undecaprenyl-phosphate N-acetylglucosaminephosphotransferase (EC 2.7.8.33). Genes: wecA (AB204_07915, A0A0J5FTN9)
  di-trans,octa-cis-undecaprenyl phosphate + UDP-N-acetyl-alpha-D-glucosamine = N-acetyl-alpha-D-glucosaminyl-di-trans,octa-cis-undecaprenyl diphosphate + UMP [RHEA:28090]
